Cholesterol metabolism in Brachyspira aalborgi PC5099IV
Subsystem of AGORA2 Brachyspira aalborgi PC5099IV, a genome-scale metabolic model of Brachyspira aalborgi PC5099IV, version 2.01. It holds 3 reactions and 2 genes.

1. Dimethylallyltranstransferase (DMATT), EC 2.5.1.1
   Dimethylallyl diphosphate + Isopentenyl diphosphate → Geranyl diphosphate + Diphosphate  (cytosol)
   Genes: unknown genes and Brachyspira_aalborgi_PC5099IV__.RAST.CDS.1191
   Rhea 22411; KEGG R01658; MetaNetX MNXR97512

2. Geranyltranstransferase (GRTT), EC 2.5.1.10
   Geranyl diphosphate + Isopentenyl diphosphate → Farnesyl diphosphate + Diphosphate  (cytosol)
   Genes: unknown genes and Brachyspira_aalborgi_PC5099IV__.RAST.CDS.1191
   Rhea 19364; KEGG R02003; MetaNetX MNXR99634

3. Farnesyltranstransferase (Trans, Trans, Cis-Geranylgeranyl Diphosphate-Generating) (FT), EC 2.5.1.-
   Farnesyl diphosphate + Isopentenyl diphosphate → Diphosphate + trans,trans,cis-Geranylgeranyl diphosphate  (cytosol)
   Genes: Brachyspira_aalborgi_PC5099IV__.RAST.CDS.2434
   MetaNetX MNXR99666

Genes: Brachyspira_aalborgi_PC5099IV__.RAST.CDS.1191, Brachyspira_aalborgi_PC5099IV__.RAST.CDS.2434